Phosphatidylcholine biosynthesis in Loxia leucoptera

Class: Phospholipid metabolism. Proteins placed by automatic annotation (unreviewed entries).

Sub-pathway: phosphatidylcholine from phosphocholine
Step 1 of 2: choline-phosphate cytidylyltransferase (EC 2.7.7.15). Genes: Pcyt1a (LOXLEU_R00083, A0A7K9GPP8), Pcyt1b (LOXLEU_R01031, A0A7K9GWZ0)
  phosphocholine + CTP + H(+) = CDP-choline + diphosphate [RHEA:18997]

Not placed at a step:
Member. Genes: Pemt (LOXLEU_R09451, A0A7K9GDF6)
  1-hexadecanoyl-2-(4Z,7Z,10Z,13Z,16Z,19Z-docosahexaenoyl)-sn-glycero-3-phospho-N,N-dimethylethanolamine + S-adenosyl-L-methionine = 1-hexadecanoyl-2-(4Z,7Z,10Z,13Z,16Z,19Z-docosahexaenoyl)-sn-glycero-3-phosphocholine + S-adenosyl-L-homocysteine + H(+) [RHEA:70771]
  1,2-di-(9Z-octadecenoyl)-sn-glycero-3-phospho-N-methylethanolamine + S-adenosyl-L-methionine = 1,2-di-(9Z-octadecenoyl)-sn-glycero-3-phospho-N,N-dimethylethanolamine + S-adenosyl-L-homocysteine + H(+) [RHEA:46112]
  1,2-di-(9Z,12Z,15Z-octadecatrienoyl)-sn-glycero-3-phospho-N-methylethanolamine + S-adenosyl-L-methionine = 1,2-di-(9Z,12Z,15Z-octadecatrienoyl)-sn-glycero-3-phospho-N,N-dimethylethanolamine + S-adenosyl-L-homocysteine + H(+) [RHEA:70755]
  1,2-di-(9Z-octadecenoyl)-sn-glycero-3-phospho-N,N-dimethylethanolamine + S-adenosyl-L-methionine = 1,2-di-(9Z-octadecenoyl)-sn-glycero-3-phosphocholine + S-adenosyl-L-homocysteine + H(+) [RHEA:70623]
  1,2-di-(9Z,12Z-octadecadienoyl)-sn-glycero-3-phospho-N-methylethanolamine + S-adenosyl-L-methionine = 1,2-di-(9Z,12Z-octadecadienoyl)-sn-glycero-3-phospho-N,N-dimethylethanolamine + S-adenosyl-L-homocysteine + H(+) [RHEA:70743]
  1,2-di-(9Z,12Z,15Z-octadecatrienoyl)-sn-glycero-3-phosphoethanolamine + S-adenosyl-L-methionine = 1,2-di-(9Z,12Z,15Z-octadecatrienoyl)-sn-glycero-3-phospho-N-methylethanolamine + S-adenosyl-L-homocysteine + H(+) [RHEA:70751]
  1,2-di-(9Z,12Z-octadecadienoyl)-sn-glycero-3-phosphoethanolamine + S-adenosyl-L-methionine = 1,2-di-(9Z,12Z-octadecadienoyl)-sn-glycero-3-phospho-N-methylethanolamine + S-adenosyl-L-homocysteine + H(+) [RHEA:70739]
  1-hexadecanoyl-2-(4Z,7Z,10Z,13Z,16Z,19Z-docosahexaenoyl)-sn-glycero-3-phosphoethanolamine + S-adenosyl-L-methionine = 1-hexadecanoyl-2-(4Z,7Z,10Z,13Z,16Z,19Z-docosahexaenoyl)-sn-glycero-3-phospho-N-methylethanolamine + S-adenosyl-L-homocysteine + H(+) [RHEA:70763]
  1,2-di-(9Z,12Z,15Z-octadecatrienoyl)-sn-glycero-3-phospho-N,N-dimethylethanolamine + S-adenosyl-L-methionine = 1,2-di-(9Z,12Z,15Z-octadecatrienoyl)-sn-glycero-3-phosphocholine + S-adenosyl-L-homocysteine + H(+) [RHEA:70759]
  1,2-di-(9Z,12Z-octadecadienoyl)-sn-glycero-3-phospho-N,N-dimethylethanolamine + S-adenosyl-L-methionine = 1,2-di-(9Z,12Z-octadecadienoyl)-sn-glycero-3-phosphocholine + S-adenosyl-L-homocysteine + H(+) [RHEA:70747]
  1,2-di-(9Z-octadecenoyl)-sn-glycero-3-phosphoethanolamine + S-adenosyl-L-methionine = 1,2-di-(9Z-octadecenoyl)-sn-glycero-3-phospho-N-methylethanolamine + S-adenosyl-L-homocysteine + H(+) [RHEA:70619]
  1-hexadecanoyl-2-(4Z,7Z,10Z,13Z,16Z,19Z-docosahexaenoyl)-sn-glycero-3-phospho-N-methylethanolamine + S-adenosyl-L-methionine = 1-hexadecanoyl-2-(4Z,7Z,10Z,13Z,16Z,19Z-docosahexaenoyl)-sn-glycero-3-phospho-N,N-dimethylethanolamine + S-adenosyl-L-homocysteine + H(+) [RHEA:70767]
